Organism: Malus domestica
Source: MapMan bin assignment (PLAZA 5.0)

Genes assigned to this bin (9):
MD00G1039600, MD01G1141300, MD02G1156700, MD07G1205300, MD07G1205400, MD08G1037200, MD10G1020400, MD14G1198500, MD15G1271000

MapMan bin: Protein homeostasis > ubiquitin-proteasome system > ubiquitin-fold protein conjugation > ubiquitin conjugation (ubiquitylation) > ubiquitin receptor regulatory protein (DA1)
Identifier: 19.2.2.1.6
Parent bin: Protein homeostasis > ubiquitin-proteasome system > ubiquitin-fold protein conjugation > ubiquitin conjugation (ubiquitylation)
